Organism: Edaphobacter modestus. Proteins placed by automatic annotation (unreviewed entries).

Member: trehalose-phosphatase (EC 3.1.3.12). Genes: BDD14_0416 (A0A4Q7YNZ5)
  alpha,alpha-trehalose 6-phosphate + H2O = alpha,alpha-trehalose + phosphate [RHEA:23420]
Other members. Genes: BDD14_4318 (A0A4Q7YZ01)

Pathway: trehalose biosynthesis (glycan biosynthesis) in Edaphobacter modestus.
